Carbohydrate-active enzymes of one genome, by CAZy family (locus or protein name [GenBank protein]).
Glycoside Hydrolases (GH) in 44 proteins; GlycosylTransferases (GT) in 47 proteins; Polysaccharide Lyases (PL) in 8 proteins; Carbohydrate Esterases (CE) in 5 proteins; Carbohydrate-Binding Modules (CBM) in 13 proteins

GH1 (2): FJN14_16880 [QDG40042.1]; FJN14_18025 [QDG40250.1]
GH2 (1): FJN14_01055 [QDG37110.1]
GH3 (3): FJN14_06960 (NagZ) [QDG40375.1]; FJN14_16870 [QDG40040.1]; FJN14_02060 [QDG37297.1]
GH8 (1): FJN14_15075 [QDG39704.1]
GH13 (9): FJN14_08575 [QDG38494.1]; FJN14_16465 [QDG39964.1]; FJN14_10785 [QDG38909.1]; FJN14_11215 [QDG38991.1]; FJN14_09640 [QDG38690.1]; FJN14_08565 [QDG38492.1]; FJN14_10030 [QDG38765.1]; FJN14_08560 [QDG38491.1]; FJN14_03330 [QDG37535.1]
GH16 (1): FJN14_16855 [QDG40037.1]
GH23 (1): FJN14_03945 (MltF) [QDG37649.1]
GH23+CBM50+CBM50+CBM50 (1): FJN14_10745 [QDG38901.1]
GH28 (1): FJN14_10600 [QDG38875.1]
GH31 (2): FJN14_16835 [QDG40033.1]; FJN14_17505 [QDG40462.1]
GH32 (1): FJN14_06490 [QDG38108.1]
GH32+CBM38+GH32 (1): FJN14_16060 [QDG40443.1]
GH36 (1): FJN14_00865 [QDG37073.1]
GH37 (1): FJN14_01240 [QDG37141.1]
GH73 (1): FJN14_04075 (FlgJ) [QDG37673.1]
GH77 (1): FJN14_10420 (MalQ) [QDG38839.1]
GH103 (2): FJN14_11150 [QDG38978.1]; FJN14_01470 [QDG37186.1]
GH105 (1): FJN14_10595 [QDG38874.1]
GH154 (1): FJN14_06860 [QDG38178.1]
GH171 (1): FJN14_02070 [QDG37299.1]
GH186 (1): FJN14_17630 [QDG40178.1]
GHnc (4): FJN14_04830 [QDG37815.1]; FJN14_09165 [QDG38606.1]; FJN14_07380 (MltG) [QDG38271.1]; FJN14_08030 [QDG38394.1]
GT1 (1): FJN14_00730 [QDG37046.1]
GT2 (11): FJN14_12300 [QDG39189.1]; FJN14_06865 [QDG38179.1]; FJN14_12290 [QDG39187.1]; FJN14_06900 [QDG38186.1]; FJN14_03735 [QDG37609.1]; FJN14_06890 [QDG38184.1]; FJN14_17625 (MdoH) [QDG40177.1]; FJN14_12285 [QDG39186.1]; FJN14_15085 (BcsA) [QDG39706.1]; FJN14_12305 [QDG39190.1]; FJN14_03730 [QDG37608.1]
GT2+GT2 (1): FJN14_15690 [QDG39815.1]
GT2+GTnc (1): FJN14_15665 [QDG39810.1]
GT4 (11): FJN14_14940 [QDG39678.1]; FJN14_12410 [QDG39211.1]; FJN14_12310 [QDG39191.1]; FJN14_13735 [QDG39455.1]; FJN14_12295 [QDG39188.1]; FJN14_12395 [QDG39208.1]; FJN14_01410 [QDG37174.1]; FJN14_06895 [QDG38185.1]; FJN14_12385 [QDG39206.1]; FJN14_14945 [QDG39679.1]; FJN14_12335 [QDG39196.1]
GT5 (1): FJN14_01070 (GlgA) [QDG37112.1]
GT9 (2): FJN14_00140 [QDG40316.1]; FJN14_01415 [QDG37175.1]
GT19 (1): FJN14_03900 [QDG37641.1]
GT26 (1): FJN14_06905 [QDG38187.1]
GT28 (1): FJN14_13275 (MurG) [QDG39371.1]
GT30 (1): FJN14_01420 [QDG37176.1]
GT35 (1): FJN14_06395 [QDG38090.1]
GT51 (2): FJN14_01680 [QDG37227.1]; FJN14_01475 (MrcB) [QDG37187.1]
GT81 (1): FJN14_09635 [QDG38689.1]
GT84+GH189+GH94 (1): FJN14_14215 [QDG39549.1]
GT119 (2): FJN14_13280 (FtsW) [QDG39372.1]; FJN14_08035 (RodA) [QDG38395.1]
GT121 (2): FJN14_06850 [QDG38176.1]; FJN14_12375 [QDG39204.1]
GTnc (5): FJN14_12400 [QDG39209.1]; FJN14_07030 [QDG38209.1]; FJN14_04150 (PseG) [QDG37688.1]; FJN14_15680 [QDG39813.1]; FJN14_10500 [QDG38855.1]
PL1 (1): FJN14_17315 [QDG40120.1]
PL6 (2): FJN14_13415 [QDG39397.1]; FJN14_14720 [QDG39639.1]
PL7 (1): FJN14_10480 [QDG38851.1]
PL14 (1): FJN14_12315 [QDG39192.1]
PL17 (1): FJN14_14440 [QDG40427.1]
CE4 (1): FJN14_06650 (PuuE) [QDG38140.1]
CE8+PL1 (1): FJN14_17325 [QDG40122.1]
CE9 (1): FJN14_13010 (NagA) [QDG39322.1]
CE11 (1): FJN14_13245 (LpxC) [QDG39365.1]
CE12 (1): FJN14_10585 [QDG38872.1]
CBM38+CBM38+GH32+CBM38 (1): FJN14_16045 [QDG39885.1]
CBM41+CBM48+GH13 (1): FJN14_08540 [QDG38488.1]
CBM48+GH13 (2): FJN14_10410 (GlgX) [QDG38837.1]; FJN14_10415 (GlgB) [QDG38838.1]
CBM50 (3): FJN14_02180 [QDG37318.1]; FJN14_18300 [QDG40304.1]; FJN14_16620 [QDG39993.1]
CBMnc (1): FJN14_17470 [QDG40461.1]
CBMnc+CBM32+PL7 (1): FJN14_01115 [QDG40324.1]

Together, these records describe Alteromonas mediterranea PT15.